Proline degradation in Halomicrobium mukohataei DSM 12286

Genome GCF_000023965.1 (Euryarchaeota); 2 of 2 orthologous groups present.

- AdhE, Succinate-semialdehyde dehydrogenase (COG1012; EC 1.2.1.16): HMUK_RS01500 (WP_012807854.1, 498 aa), HMUK_RS06320 (WP_015762295.1, 526 aa), HMUK_RS11295 (WP_015763297.1, 509 aa)
- PutA, Proline dehydrogenase (COG0506; EC 1.5.5.2): HMUK_RS05285 (WP_015762080.1, 277 aa)
